Protein lipoylation via endogenous pathway in Propionibacterium acidifaciens F0233

Class: Protein modification. Proteins placed by automatic annotation (unreviewed entries).

Sub-pathway: protein N(6)-(lipoyl)lysine from octanoyl-[acyl-carrier-protein]
Step 1 of 2: lipoyl(octanoyl) transferase (EC 2.3.1.181). Genes: lipB (HMPREF0682_1624, U2RHE4)
  octanoyl-[ACP] + L-lysyl-[protein] = N(6)-octanoyl-L-lysyl-[protein] + holo-[ACP] + H(+) [RHEA:17665]
Step 2 of 2: lipoyl synthase (EC 2.8.1.8). Genes: lipA (HMPREF0682_1625, U2RHG0)
  [[Fe-S] cluster scaffold protein carrying a second [4Fe-4S](2+) cluster] + N(6)-octanoyl-L-lysyl-[protein] + 2 oxidized [2Fe-2S]-[ferredoxin] + 2 S-adenosyl-L-methionine + 4 H(+) = [[Fe-S] cluster scaffold protein] + N(6)-[(R)-dihydrolipoyl]-L-lysyl-[protein] + 4 Fe(3+) + 2 hydrogen sulfide + 2 5'-deoxyadenosine + 2 L-methionine + 2 reduced [2Fe-2S]-[ferredoxin] [RHEA:16585]
